Phylloquinone biosynthesis

Organism: Camelina sativa
Source: Plant Reactome R-CST-1119498; GO: phylloquinone biosynthetic process (GO:0042372)

Inferred computationally, by protein orthology, from the curated rice pathway; names of forms and residue numbers follow that pathway's proteins.

Part of: Cofactor biosyntheses

Steps (the source gives no order):

(1) isochorismate synthase, plastid
Equation: CRSM → isochorismate
Compartment: plastid stroma
Enzyme or catalyst: Homologues of isochorismate synthase 1 (LOC_OS09G19734.1), isochorismate synthase activity (EC 5.4.4.2)
Where:
  CRSM = chorismic acid
  isochorismate = isochorismic acid
  Homologues of isochorismate synthase 1 (LOC_OS09G19734.1) = any of LOC104769749, LOC109124534, LOC104788572, Csa08g007170, LOC104744231, LOC104735527

(2) 4-(2'-carboxyphenyl)-4-oxobutyryl-CoA->coenzyme A+1,4-dihydroxy-2-naphthoate
Equation: 4-(2'-carboxyphenyl)-4-oxobutyryl-CoA [cytoplasm] → CoA-SH [plastid stroma] + 1,4-dihydroxy-2-naphthoate [plastid stroma]
Enzyme or catalyst: Homologues of enoyl-CoA hydratase/isomerase family protein (LOC_OS01G47350.1) [plastid stroma]
Where:
  CoA-SH = coenzyme A(4-)
  1,4-dihydroxy-2-naphthoate = 1,4-dihydroxy-2-naphthoic acid
  Homologues of enoyl-CoA hydratase/isomerase family protein (LOC_OS01G47350.1) = any of LOC104703642, LOC104787117

Members (8): Csa08g007170, LOC104703642, LOC104735527, LOC104744231, LOC104769749, LOC104787117, LOC104788572, LOC109124534